Organism: Triticum aestivum
Source: MapMan bin assignment (PLAZA 5.0)

Polypeptide (88):
LOC123042340, LOC123049501, LOC123049616, LOC123050281, LOC123057885, LOC123074051, LOC123074758, LOC123078620, LOC123082403, LOC123085978, LOC123095708, LOC123095746, LOC123096057, LOC123098697, LOC123098706, LOC123122320, LOC123123297, LOC123141567, LOC123148768, LOC123149063, LOC123156175, LOC123159162, LOC123163879, LOC123164434, LOC123164663,
LOC123166009, LOC123174643, LOC123176463, LOC123176484, LOC123185721, LOC123186295, LOC123189508, TraesCS1A03G0803400, TraesCS1A03G0824100, TraesCS1A03G0828000, TraesCS1A03G0957100, TraesCS1A03G0957400, TraesCS1A03G0957500, TraesCS1A03G0957600, TraesCS1B03G0563700, TraesCS1B03G1136000, TraesCS1B03G1136100, TraesCS1B03G1136200, TraesCS1B03G1136300, TraesCS1B03G1136400, TraesCS1D03G0427200, TraesCS1D03G0771900, TraesCS1D03G0793000, TraesCS1D03G0796600, TraesCS1D03G0933200,
TraesCS1D03G0933500, TraesCS1D03G0933700, TraesCS1D03G0933900, TraesCS2B03G0910900, TraesCS2B03G0995000, TraesCS3A03G0728200, TraesCS3A03G0728400, TraesCS3A03G0728600, TraesCS3B03G0835000, TraesCS3B03G0835100, TraesCS3B03G0835600, TraesCS3D03G0672900, TraesCS3D03G0673000, TraesCS4A03G0177700, TraesCS4B03G0598200, TraesCS4B03G0838500, TraesCS4D03G0530000, TraesCS4D03G0746300, TraesCS5A03G0987000, TraesCS5A03G1065700, TraesCS5A03G1160900, TraesCS5B03G1033100, TraesCS5B03G1127400, TraesCS5D03G0934800, TraesCS6A03G0285100,
TraesCS6A03G1023900, TraesCS6B03G0373400, TraesCS6B03G0773700, TraesCS6B03G1262200, TraesCS6D03G0241500, TraesCS6D03G0902200, TraesCS7A03G0852600, TraesCS7A03G0852700, TraesCS7B03G0025800, TraesCS7B03G0658600, TraesCS7B03G0658800, TraesCS7D03G0784500, TraesCS7D03G0784700

MapMan bin: Phytohormone action > signalling peptides > NCRP (non-cysteine-rich-peptide) category > CLE-peptide activity
Identifier: 11.10.1.10
Parent bin: Phytohormone action > signalling peptides > NCRP (non-cysteine-rich-peptide) category
Child terms with annotated genes: Phytohormone action > signalling peptides > NCRP (non-cysteine-rich-peptide) category > CLE-peptide activity > CLE-precursor polypeptide (88)
